Photosynthesis > photophosphorylation > photosystem II > assembly > assembly factor (LPA3)
Fragaria vesca, MapMan bin assignment (PLAZA 5.0)

Identifier: 1.1.1.3.3
Parent bin: Photosynthesis > photophosphorylation > photosystem II > assembly

Genes assigned to this bin (1):
- FvH4_6g28580
